A KEGG organism pathway
Organism: Microbulbifer hydrolyticus (Prokaryotes > Bacteria > other Gammaproteobacteria > Microbulbifer)
Genes are placed on KEGG's reference pathway by orthology. The organism may not use every step.

Reactions
Malonyl-CoA + Acyl-carrier protein => Malonyl-[acyl-carrier protein]. Malonyl-CoA + Acyl-carrier protein <=> CoA + Malonyl-[acyl-carrier protein] (R01626, EC 2.3.1.39). Catalysed by [acyl-carrier-protein] S-malonyltransferase: fabD (GTQ55_09420).
Apo-[acyl-carrier protein] => Acyl-carrier protein. CoA + Apo-[acyl-carrier protein] <=> Adenosine 3',5'-bisphosphate + Acyl-carrier protein (R01625, EC 2.7.8.7). Catalysed by enterobactin synthetase component D / holo-[acyl-carrier protein] synthase: GTQ55_02270.

Other genes on the map
acpP (GTQ55_09410): acyl carrier protein [K02078]

Name of this pathway: Mycolic acid biosynthesis - Microbulbifer hydrolyticus
KEGG pathway mhyd00074
Class: Metabolism > Lipid metabolism
